Tyrosine, Tryptophan, and Phenylalanine Metabolism in Nocardia crassostreae NBRC 100342
Subsystem of EMBL GEMs Nocardia crassostreae NBRC 100342, a genome-scale metabolic model of Nocardia crassostreae NBRC 100342. It holds 18 reactions and 20 genes.
The model file names no subsystems; reactions are grouped by the subsystem or pathway that their identifiers have in BiGG, VMH, KEGG or MetaCyc, so a group may be only a fragment of its pathway.

1. 3-deoxy-D-arabino-heptulosonate 7-phosphate synthetase, EC 2.5.1.54
   D-Erythrose 4-phosphate + H2O + Phosphoenolpyruvate → 2-Dehydro-3-deoxy-D-arabino-heptonate 7-phosphate + Phosphate  (cytosol)
   Genes: WP_067531053.1 or WP_067535418.1 or WP_067547341.1

2. 3-dehydroquinate synthase, EC 4.2.3.4
   2-Dehydro-3-deoxy-D-arabino-heptonate 7-phosphate → 3-Dehydroquinate + Phosphate  (cytosol)
   Genes: WP_067545393.1 or WP_084529047.1

3. 3-dehydroquinate dehydratase, irreversible, EC 4.2.1.10
   3-Dehydroquinate → 3-Dehydroshikimate + H2O  (cytosol)
   Genes: WP_067533061.1

4. Shikimate dehydrogenase, EC 1.1.1.282
   3-Dehydroshikimate + H+ + NADPH ⇌ NADP+ + Shikimate  (cytosol)
   Genes: WP_067545420.1

5. Shikimate kinase, EC 2.7.1.71
   ATP + Shikimate → ADP + H+ + Shikimate 5-phosphate  (cytosol)
   Genes: WP_084529934.1

6. 3-phosphoshikimate 1-carboxyvinyltransferase, EC 2.5.1.19
   Phosphoenolpyruvate + Shikimate 5-phosphate ⇌ 5-O-(1-Carboxyvinyl)-3-phosphoshikimate + Phosphate  (cytosol)
   Genes: WP_067534901.1

7. Chorismate synthase, EC 4.2.3.5
   5-O-(1-Carboxyvinyl)-3-phosphoshikimate → Chorismate + Phosphate  (cytosol)
   Genes: WP_067545390.1

8. Anthranilate synthase, EC 4.1.3.27
   Chorismate + L-Glutamine → Anthranilate + L-Glutamate + H+ + Pyruvate  (cytosol)
   Genes: WP_067542409.1 or WP_067546000.1

9. Anthranilate phosphoribosyltransferase, EC 2.4.2.18
   Anthranilate + 5-Phospho-alpha-D-ribose 1-diphosphate → Diphosphate + N-(5-Phospho-D-ribosyl)anthranilate  (cytosol)
   Genes: WP_067547294.1

10. Phosphoribosylanthranilate isomerase (irreversible), EC 5.3.1.24
   N-(5-Phospho-D-ribosyl)anthranilate → 1-(2-Carboxyphenylamino)-1-deoxy-D-ribulose 5-phosphate  (cytosol)
   Genes: WP_067539391.1 or WP_067545977.1

11. Indole-3-glycerol-phosphate synthase, EC 4.1.1.48
   1-(2-Carboxyphenylamino)-1-deoxy-D-ribulose 5-phosphate + H+ → C'-(3-Indolyl)-glycerol 3-phosphate + CO2 + H2O  (cytosol)
   Genes: WP_067546003.1

12. Tryptophan synthase (indoleglycerol phosphate), EC 4.2.1.20
   C'-(3-Indolyl)-glycerol 3-phosphate + L-Serine → Glyceraldehyde 3-phosphate + H2O + L-Tryptophan  (cytosol)
   Genes: WP_067546006.1 and WP_067546010.1

13. Tryptophan synthase (indoleglycerol phosphate), EC 4.2.1.20
   C'-(3-Indolyl)-glycerol 3-phosphate → Glyceraldehyde 3-phosphate + Indole  (cytosol)
   Genes: WP_067546006.1 and WP_067546010.1

14. Tryptophan synthase (indole), EC 4.2.1.20
   Indole + L-Serine → H2O + L-Tryptophan  (cytosol)
   Genes: WP_067546006.1 and WP_067546010.1

15. Phenylalanine transaminase, EC 2.6.1.9
   2-Oxoglutarate + L-Phenylalanine ⇌ L-Glutamate + Phenylpyruvate  (cytosol)

16. Chorismate mutase, EC 5.4.99.5
   Chorismate → Prephenate  (cytosol)

17. Prephenate dehydrogenase, EC 1.3.1.12
   NAD+ + Prephenate → 3-(4-Hydroxyphenyl)pyruvate + CO2 + NADH  (cytosol)
   Genes: WP_067531888.1

18. Prephenate dehydratase, EC 4.2.1.91
   H+ + Prephenate → CO2 + H2O + Phenylpyruvate  (cytosol)
   Genes: WP_067532247.1